A KEGG organism pathway
Organism: Flavobacterium gilvum (Prokaryotes > Bacteria > Bacteroidota > Flavobacterium)
Genes are placed on KEGG's reference pathway by orthology. The organism may not use every step.

[Genes]
- EM308_09340: peptidylprolyl isomerase [K03767; EC 5.2.1.8]

The pathway described above: Viral life cycle - HIV-1 - Flavobacterium gilvum
KEGG pathway fgl03250
Class: Genetic Information Processing > Information processing in viruses
